Pathway: Arginine and proline metabolism - Kaistella flava (ex Peng et al. 2021)
KEGG pathway kfa00330
Organism: Kaistella flava (ex Peng et al. 2021) (Prokaryotes > Bacteria > Bacteroidota > Kaistella)
Genes are placed on KEGG's reference pathway by orthology. The organism may not use every step.
Only part of this genome's gene assignments is listed here.
Class: Metabolism > Amino acid metabolism

[Proline degradation, proline => glutamate (module M00970, complete in this genome)]
1. L-Proline => (S)-1-Pyrroline-5-carboxylate. L-Proline + Quinone <=> (S)-1-Pyrroline-5-carboxylate + Hydroquinone (R01253, EC 1.5.5.2). Catalysed by proline dehydrogenase: Q73A0000_06440.
2. (S)-1-Pyrroline-5-carboxylate <=> L-Glutamate 5-semialdehyde. L-Glutamate 5-semialdehyde <=> (S)-1-Pyrroline-5-carboxylate + H2O (R03314). Non-enzymatic.
3. L-Glutamate 5-semialdehyde => L-Glutamate. L-Glutamate 5-semialdehyde + NADP+ + H2O <=> L-Glutamate + NADPH + H+ (R13148, EC 1.2.1.88). Catalysed by 1-pyrroline-5-carboxylate dehydrogenase: pruA (Q73A0000_11600).

[Polyamine biosynthesis, arginine => agmatine => putrescine => spermidine (module M00133, partly present)]
1. L-Arginine => Agmatine. L-Arginine <=> Agmatine + CO2 (R00566, EC 4.1.1.19). Catalysed by arginine decarboxylase: Q73A0000_10425.
2. Agmatine => Putrescine. Agmatine + H2O <=> Putrescine + Urea (R01157, EC 3.5.3.11). Catalysed by agmatinase: speB (Q73A0000_10410).
3. New starting compound: S-Adenosyl-L-methionine => S-Adenosylmethioninamine. Reaction R00178.
4. S-Adenosylmethioninamine + Putrescine => Spermidine. Reaction R01920.

[Further reactions]
- N4-Acetylaminobutanal => 4-Acetamidobutanoate. N4-Acetylaminobutanal + NAD+ + H2O <=> 4-Acetamidobutanoate + NADH + H+ (R05050, EC 1.2.1.3). Catalysed by aldehyde dehydrogenase (NAD+): Q73A0000_06490, Q73A0000_15975.
- L-Ornithine <=> L-Glutamate 5-semialdehyde. L-Ornithine + 2-Oxoglutarate <=> L-Glutamate 5-semialdehyde + L-Glutamate (R00667, EC 2.6.1.13). Catalysed by ornithine--oxo-acid transaminase: rocD (Q73A0000_15025).
- 4-Aminobutyraldehyde => 4-Aminobutanoate. 4-Aminobutyraldehyde + NADP+ + H2O <=> 4-Aminobutanoate + NADPH + H+ (R01986, EC 1.2.1.3). Catalysed by aldehyde dehydrogenase (NAD+): Q73A0000_06490, Q73A0000_15975.
- 4-Aminobutyraldehyde => 4-Aminobutanoate. 4-Aminobutyraldehyde + NAD+ + H2O <=> 4-Aminobutanoate + NADH + H+ (R02549, EC 1.2.1.3). Catalysed by aldehyde dehydrogenase (NAD+): Q73A0000_06490, Q73A0000_15975.
- L-Glutamate 5-semialdehyde => L-Glutamate. L-Glutamate 5-semialdehyde + NAD+ + H2O <=> L-Glutamate + NADH + H+ (R00245, EC 1.2.1.88). Catalysed by 1-pyrroline-5-carboxylate dehydrogenase: pruA.
- (S)-1-Pyrroline-5-carboxylate => L-Glutamate. (S)-1-Pyrroline-5-carboxylate + NAD+ + 2 H2O <=> L-Glutamate + NADH + H+ (R00707, EC 1.2.1.88). Catalysed by 1-pyrroline-5-carboxylate dehydrogenase: pruA.
- L-4-Hydroxyglutamate semialdehyde => L-erythro-4-Hydroxyglutamate. L-erythro-4-Hydroxyglutamate + NADH + H+ <=> L-4-Hydroxyglutamate semialdehyde + NAD+ + H2O (R05051, EC 1.2.1.88). Catalysed by 1-pyrroline-5-carboxylate dehydrogenase: pruA.
- L-erythro-4-Hydroxyglutamate => (4R)-4-Hydroxy-2-oxoglutarate. L-erythro-4-Hydroxyglutamate + 2-Oxoglutarate <=> (4R)-4-Hydroxy-2-oxoglutarate + L-Glutamate (R05052, EC 2.6.1.1). Catalysed by aspartate aminotransferase: Q73A0000_02760, Q73A0000_03085, Q73A0000_14900.
- L-1-Pyrroline-3-hydroxy-5-carboxylate => L-erythro-4-Hydroxyglutamate. L-1-Pyrroline-3-hydroxy-5-carboxylate + NAD+ + 2 H2O <=> L-erythro-4-Hydroxyglutamate + NADH + H+ (R04444, EC 1.2.1.88). Catalysed by 1-pyrroline-5-carboxylate dehydrogenase: pruA.
- L-1-Pyrroline-3-hydroxy-5-carboxylate => L-erythro-4-Hydroxyglutamate. L-1-Pyrroline-3-hydroxy-5-carboxylate + NADP+ + 2 H2O <=> L-erythro-4-Hydroxyglutamate + NADPH + H+ (R04445, EC 1.2.1.88). Catalysed by 1-pyrroline-5-carboxylate dehydrogenase: pruA.

[Modules complete in this genome]
- Proline degradation, proline => glutamate (M00970)
